Organism: Fusarium tricinctum. Proteins placed by automatic annotation (unreviewed entries).

Other members. Genes: BKA59DRAFT_414581 (A0A8K0S700)

Pathway: IMP biosynthesis via salvage pathway (purine metabolism) in Fusarium tricinctum.
